Carbohydrate metabolism

Organism: Arachis duranensis
Source: Plant Reactome R-ADU-2883407; GO: carbohydrate metabolic process (GO:0005975)

Inferred computationally, by protein orthology, from the curated rice pathway; names of forms and residue numbers follow that pathway's proteins.

Part of: Metabolism and regulation
Contains the pathways:
- CMP-KDO biosynthesis II (from D-arabinose 5-phosphate)
- Cytosolic glycolysis
- Plastid glycolysis
- Calvin cycle
- Dolichyl-diphosphooligosaccharide biosynthesis
- Stachyose biosynthesis
- Cellulose biosynthesis
- Starch biosynthesis
- Sucrose biosynthesis
- GDP-D-rhamnose biosynthesis
- GDP-L-fucose biosynthesis I (from GDP-D-mannose)
- GDP-mannose metabolism
- Peptidoglycan biosynthesis I
- UDP-D-glucuronate biosynthesis (from myo-inositol)
- UDP-D-xylose biosynthesis
- UDP-L-arabinose biosynthesis and transport
- UDP-D-apiose biosynthesis
- Fructan biosynthesis
- Galactose degradation II
- Glycerol degradation I
- Mannose degradation
- Trehalose biosynthesis I
- Trehalose degradation II
- Xylan biosynthesis
- Xyloglucan biosynthesis
- Xylogalacturonan biosynthesis
- Xylose degradation

Participating genes (sub-pathways included) (169): Aradu.01T4M, Aradu.05H4H, Aradu.07739, Aradu.0LP2R, Aradu.0UW7J, Aradu.0Z207, Aradu.19IZS, Aradu.1B80H, Aradu.1I23V, Aradu.2J678, Aradu.2NI45, Aradu.2Q2R1, Aradu.2XF2V, Aradu.32ETH, Aradu.33LQY, Aradu.35J09, Aradu.36EYN, Aradu.36IF7, Aradu.37TWH, Aradu.38GWR, Aradu.3D1M6, Aradu.3H966, Aradu.3S60E, Aradu.3V0K1, Aradu.405P3, Aradu.44Z6R, Aradu.4QE7C, Aradu.50VQL, Aradu.52JCC, Aradu.5U8HG, Aradu.6FG5A, Aradu.6PP4L, Aradu.6W1XZ, Aradu.71C1P, Aradu.71KHZ, Aradu.73JWV, Aradu.791RE, Aradu.7GN6Y, Aradu.7N2H0, Aradu.7N2U0, Aradu.7Q819, Aradu.7R1FC, Aradu.7W9JR, Aradu.7X3HU, Aradu.810XL, Aradu.88B96, Aradu.88KLW, Aradu.8D8AR, Aradu.8G93R, Aradu.903PW, Aradu.9TG4T, Aradu.A050J, Aradu.A24N1, Aradu.A3N3V, Aradu.A7DR3, Aradu.A7Z3C, Aradu.AR3UR, Aradu.B07HB, Aradu.B8U1W, Aradu.BAA8F, Aradu.BD60N, Aradu.BI3D1, Aradu.BR38W, Aradu.BW6UM, Aradu.C24KQ, Aradu.C5DXV, Aradu.C6ILJ, Aradu.CHD0U, Aradu.D88HN, Aradu.DAS60, Aradu.DS41E, Aradu.E32BB, Aradu.E434T, Aradu.E70EA, Aradu.ELK9H, Aradu.EQT8P, Aradu.ETD4B, Aradu.EUM6N, Aradu.EV49X, Aradu.F0FER, Aradu.F2JWB, Aradu.F2QXB, Aradu.F7LJA, Aradu.F8ZRN, Aradu.F9LPP, Aradu.G5902, Aradu.G6ISN, Aradu.GK89P, Aradu.GS6JQ, Aradu.GX58B, Aradu.H0BW9, Aradu.H5F8W, Aradu.HA8V3, Aradu.HC115, Aradu.HP0ZV, Aradu.HT8Q0, Aradu.I6169, Aradu.I73XP, Aradu.IGK16, Aradu.IS5YT, Aradu.J1AYY, Aradu.J33DL, Aradu.JHF5M, Aradu.JW82A, Aradu.JZT13, Aradu.K3JP3, Aradu.KRY7W, Aradu.L7ESN, Aradu.M20VL, Aradu.M3KDI, Aradu.M8CZU, Aradu.MIX60, Aradu.N7F34, Aradu.NB8XZ, Aradu.NF6XD, Aradu.NG02T, Aradu.NR4MV, Aradu.NU4RC, Aradu.NV5LW, Aradu.P5UZE, Aradu.PD37S, Aradu.PI5KV, Aradu.Q29FA, Aradu.Q8JL3, Aradu.QK85I, Aradu.QVN0R, Aradu.R1Y6W, Aradu.R24QW, Aradu.R9WM6, Aradu.RZL7M, Aradu.SCP3X, Aradu.SX71U, Aradu.T2X3V, Aradu.TCH19, Aradu.U0FIP, Aradu.U302K, Aradu.U80Z7, Aradu.U97SP, Aradu.UG27L, Aradu.UHK8G, Aradu.UJ5WJ, Aradu.UPY7V, Aradu.V0G6T, Aradu.V1H1X, Aradu.V1L1H, Aradu.V2YDB, Aradu.V6R3Z, Aradu.V8J7V, Aradu.W3UAF, Aradu.WH0G7, Aradu.X23MZ, Aradu.X6XCU, Aradu.X8XPH, Aradu.XF4D7, Aradu.XIY30, Aradu.XM24L, Aradu.XNJ7V, Aradu.XRA1G, Aradu.XS247, Aradu.Y017B, Aradu.Y27NY, Aradu.Y6Z6M, Aradu.YDW81, Aradu.YU74D, Aradu.YX91W, Aradu.YY55G, Aradu.Z9J76, Aradu.ZBI4Y, Aradu.ZR5DV